A KEGG organism pathway
Organism: Aquiluna borgnonia (Prokaryotes > Bacteria > Actinomycetota > Aquiluna)
Projected from a reference pathway through KEGG orthologs, so not all of it need apply to this organism.

[Reactions]
Ammonia => L-Glutamine. ATP + L-Glutamate + Ammonia <=> ADP + Orthophosphate + L-Glutamine (R00253, EC 6.3.1.2). Catalysed by glutamine synthetase: glnA (HRU87_03235), glnA (HRU87_03245), HRU87_05460.
L-Glutamate <=> Ammonia. L-Glutamate + NADP+ + H2O <=> 2-Oxoglutarate + Ammonia + NADPH + H+ (R00248, EC 1.4.1.13). Catalysed by glutamate synthase (NADPH) large chain: gltB (HRU87_03705); glutamate synthase (NADPH) small chain: HRU87_03710.
L-Glutamine => L-Glutamate. 2 L-Glutamate + NADP+ <=> L-Glutamine + 2-Oxoglutarate + NADPH + H+ (R00114, EC 1.4.1.13). Catalysed by glutamate synthase (NADPH) large chain: gltB; glutamate synthase (NADPH) small chain: HRU87_03710.
CO2 => HCO3-. HCO3- + H+ <=> CO2 + H2O (R10092, EC 4.2.1.1). Catalysed by carbonic anhydrase: HRU87_01060, HRU87_01965.

The pathway described above: Nitrogen metabolism - Aquiluna borgnonia
KEGG pathway aqg00910
Class: Metabolism > Energy metabolism
